Organism: Rubrobacter radiotolerans. Proteins placed by automatic annotation (unreviewed entries).

Member: 3-isopropylmalate dehydratase (EC 4.2.1.33). Genes: leuC (RradSPS_0140, A0A023WZA2)
  (2R,3S)-3-isopropylmalate = (2S)-2-isopropylmalate [RHEA:32287]

Pathway: propanoate degradation (organic acid metabolism) in Rubrobacter radiotolerans.
